Organism: Homo sapiens

Predicted complexes listed under this subunit:
1. SLIT1, [this subunit] [hu.MAP3]
2. SLIT1, HTR1B, SLC1A4, [this subunit], ELOVL1, TMCC3 [hu.MAP3]
3. SLIT1, HTR1B, SLC1A4, [this subunit], XXYLT1, ELOVL1 [hu.MAP3]

Subunit: GALNT3